# Lipid metabolism > glycerolipid biosynthesis > triacylglycerol

Organism: Coffea canephora
Source: MapMan bin assignment (PLAZA 5.0)

Lipid metabolism > glycerolipid biosynthesis > triacylglycerol > acyl-CoA:diacylglycerol acyltransferase activities (4):
- Cc03_g00040
- Cc06_g11620
- Cc07_g12310
- Cc07_g12320

Lipid metabolism > glycerolipid biosynthesis > triacylglycerol > phospholipid:diacylglycerol acyltransferase activities (3):
- Cc01_g09990
- Cc06_g11860
- Cc04_g01470

Identifier: 5.2.3
Parent bin: Lipid metabolism > glycerolipid biosynthesis
Child terms with annotated genes: Lipid metabolism > glycerolipid biosynthesis > triacylglycerol > acyl-CoA:diacylglycerol acyltransferase activities (4); Lipid metabolism > glycerolipid biosynthesis > triacylglycerol > phospholipid:diacylglycerol acyltransferase activities (3)
